RNA processing > organelle machinery > RNA modification > C-to-U RNA editing > PPR-type RNA editing factor activities > RNA editing factor (SEL1/PDM1)
Gossypium hirsutum, MapMan bin assignment (PLAZA 5.0)

Identifier: 16.11.3.3.4.39
Parent bin: RNA processing > organelle machinery > RNA modification > C-to-U RNA editing > PPR-type RNA editing factor activities

Genes assigned to this bin (2):
- Gohir.A05G230600
- Gohir.D05G233100
